Lysine degradation - Moraxella nasibovis
KEGG pathway mnj00310
Organism: Moraxella nasibovis (Prokaryotes > Bacteria > other Gammaproteobacteria > Moraxella)
Projected from a reference pathway through KEGG orthologs, so not all of it need apply to this organism.
Class: Metabolism > Amino acid metabolism

Reactions:
- 5-Oxopentanoate <=> Glutarate. 5-Oxopentanoate + NAD+ + H2O <=> Glutarate + NADH + H+ (R02401, EC 1.2.1.20). Catalysed by succinate-semialdehyde dehydrogenase / glutarate-semialdehyde dehydrogenase: LU290_04385.
- Crotonoyl-CoA => (S)-3-Hydroxybutanoyl-CoA. (S)-3-Hydroxybutanoyl-CoA <=> Crotonoyl-CoA + H2O (R03026, EC 4.2.1.17). Catalysed by 3-hydroxyacyl-CoA dehydrogenase / enoyl-CoA hydratase / 3-hydroxybutyryl-CoA epimerase / enoyl-CoA isomerase: fadB (LU290_00445).
- (S)-3-Hydroxybutanoyl-CoA <=> Acetoacetyl-CoA. (S)-3-Hydroxybutanoyl-CoA + NAD+ <=> Acetoacetyl-CoA + NADH + H+ (R01975, EC 1.1.1.35). Catalysed by 3-hydroxyacyl-CoA dehydrogenase / enoyl-CoA hydratase / 3-hydroxybutyryl-CoA epimerase / enoyl-CoA isomerase: fadB.
- Acetoacetyl-CoA => Acetyl-CoA. 2 Acetyl-CoA <=> CoA + Acetoacetyl-CoA (R00238, EC 2.3.1.9). Catalysed by acetyl-CoA C-acetyltransferase: LU290_04710.
- L-Lysine <=> D-Lysine (R00460, EC 5.1.1.10). Catalysed by amino-acid racemase: alr (LU290_01825).
- [Dihydrolipoyllysine-residue succinyltransferase] S-glutaryldihydrolipoyllysine => Glutaryl-CoA. Glutaryl-CoA + Enzyme N6-(dihydrolipoyl)lysine <=> CoA + [Dihydrolipoyllysine-residue succinyltransferase] S-glutaryldihydrolipoyllysine (R02571, EC 2.3.1.61). Catalysed by 2-oxoglutarate dehydrogenase E2 component (dihydrolipoamide succinyltransferase): odhB (LU290_00320).
- Enzyme N6-(dihydrolipoyl)lysine => Enzyme N6-(lipoyl)lysine. Enzyme N6-(dihydrolipoyl)lysine + NAD+ <=> Enzyme N6-(lipoyl)lysine + NADH + H+ (R07618, EC 1.8.1.4). Catalysed by dihydrolipoyl dehydrogenase: lpdA (LU290_00325).
